Ribosome - Cenarchaeum symbiosum
KEGG pathway csy03010
Organism: Cenarchaeum symbiosum (Prokaryotes > Archaea > Nitrososphaerota > Cenarchaeum)
Derived from the reference map by orthology, which does not show that the pathway is active here.
Class: Genetic Information Processing > Translation

Genes:
- CENSYa_1612: ribosomal protein S2 [K02967]
- CENSYa_0863: ribosomal protein S3 [K02982]
- CENSYa_1599: ribosomal protein S4 [K02986]
- CENSYa_0328: ribosomal protein S5 [K02988]
- CENSYa_0444: ribosomal protein S7 [K02992]
- CENSYa_0872: ribosomal protein S8 [K02994]
- CENSYa_1489: ribosomal protein S9/S13 [K02996]
- CENSYa_0407: ribosomal protein S10 [K02946]
- CENSYa_1076: ribosomal protein S11 [K02948]
- CENSYa_0445: ribosomal protein S12 [K02950]
- CENSYa_1598: ribosomal protein S13 [K02952]
- CENSYa_0871: ribosomal protein S14 [K02954]
- CENSYa_0103: ribosomal protein S15P/S13E [K02956]
- CENSYa_0866: ribosomal protein S17 [K02961]
- CENSYa_0861: ribosomal protein S19 [K02965]
- CENSYa_0099: ribosomal protein S3AE [K02984]
- CENSYa_0869: ribosomal protein S4E [K02987]
- CENSYa_1934: ribosomal protein S6E (S10) [K02991]
- CENSYa_1410: ribosomal protein S8E [K02995]
- CENSYa_1765: ribosomal protein S19E [K02966]
- CENSYa_0255: conserved hypothetical protein [K02975]
- CENSYa_1382: ribosomal protein S26 [K02976]
- CENSYa_0425: ribosomal protein S27AE [K02977]
- CENSYa_0294: ribosomal protein S28E/S33 [K02979]
- CENSYa_0550: ribosomal protein S30E [K02983]
- CENSYa_1251: ribosomal protein L1 [K02863]
- CENSYa_1970: ribosomal protein L2 [K02886]
- CENSYa_0858: ribosomal protein L3 [K02906]
- CENSYa_0870: ribosomal protein L5 [K02931]
- CENSYa_0873: ribosomal protein L6P/L9E [K02933]
- CENSYa_1250: ribosomal protein L10 [K02864]
- CENSYa_0344: ribosomal protein L11 [K02867]
- CENSYa_1242: ribosomal protein L12E/L44/L45/RPP1/RPP2 [K02869]
- CENSYa_1490: ribosomal protein L13 [K02871]
- CENSYa_0867: ribosomal protein L14 [K02874]
- CENSYa_0326: ribosomal protein L15 [K02876]
- CENSYa_0329: ribosomal protein L18 [K02881]
- CENSYa_0862: ribosomal protein L22 [K02890]
- CENSYa_0860: ribosomal protein L23 [K02892]
- CENSYa_0868: ribosomal protein L24 [K02895]
- CENSYa_0864: ribosomal protein L29 [K02904]
- CENSYa_0327: ribosomal protein L30/L7E [K02907]
- CENSYa_0859: ribosomal protein L4 [K02930]
- CENSYa_0293: ribosomal protein H6-type [K02936]
- CENSYa_1135: ribosomal protein L16/L10E [K02866]
- CENSYa_0949: ribosomal protein L15E [K02877]
- CENSYa_1491: ribosomal protein L18E [K02883]
- CENSYa_0339: ribosomal protein L19E [K02885]
- CENSYa_0466: ribosomal protein L21E [K02889]
- CENSYa_0295: ribosomal protein L24E [K02896]
- CENSYa_0447: ribosomal protein L30E [K02908]
- CENSYa_0338: ribosomal protein L32E [K02912]
- CENSYa_0036: ribosomal protein L37E [K02922]
- CENSYa_1534: ribosomal protein L37AE/L43A [K02921]
- CENSYa_0938: ribosomal protein L39 [K02924]
- CENSYa_0108: ribosomal protein L40e [K02927]
- CENSYa_1999: ribosomal protein L44E [K02929]
- CENSYa_1167: 16S ribosomal RNA [K01977]
- CENSYa_1166: 23S ribosomal RNA [K01980]
- CENSYa_0282: 5S ribosomal RNA [K01985]
